Thyroid hormone signaling pathway - Ornithorhynchus anatinus (platypus)
KEGG pathway oaa04919
Organism: Ornithorhynchus anatinus (platypus) (Eukaryotes > Animals > Mammals > Monotremata)
Derived from the reference map by orthology, which does not show that the pathway is active here.
Class: Organismal Systems > Endocrine system

The thyroid hormones (THs) are important regulators of growth, development and metabolism. The action of TH is mainly mediated by T3 (3,5,3'-triiodo-L-thyronine). Thyroid hormones, L-thyroxine (T4) and T3 enter the cell through transporter proteins. Although the major form of TH in the blood is T4, it is converted to the more active hormone T3 within cells. T3 binds to nuclear thyroid hormone receptors (TRs), which functions as a ligand-dependent transcription factor and controls the expression of target genes (genomic action). Nongenomic mechanisms of action is initiated at the integrin receptor. The plasma membrane alpha(v)beta(3)-integrin has distinct binding sites for T3 and T4. One binding site binds only T3 and activates the phosphatidylinositol 3-kinase (PI3K) pathway. The other binding site binds both T3 and T4 and activates the ERK1/2 MAP kinase pathway.

## Interactions and regulation (reference wiring, genes placed by orthology)
  Triiodothyronine activates the complex of ITGB3 + ITGAV.
  The complex of ITGB3 + ITGAV indirectly activates PLCB1 group (PLCB1, PLCB3, PLCB4, PLCB2, PLCD1, PLCD4, PLCD3, PLCE1, PLCG1, PLCG2, PLCZ1) and HRAS/KRAS/NRAS.
  HRAS/KRAS/NRAS activates RAF1.
  RAF1 activates MAP2K1/MAP2K2 by phosphorylation.
  MAP2K1/MAP2K2 activates MAPK1/MAPK3 by phosphorylation.
  MAPK1/MAPK3 activates STAT1, TP53, ESR1 and THRB by phosphorylation.
  MAPK1/MAPK3 activates ATP1A3 group (ATP1A3, ATP1A1, ATP1B3, ATP1B4, ATP1B1, ATP1B2, 100083795 [ATP1A], 103166927 [ATP1A]).
  PLCB1 group activates D-myo-Inositol 1,4,5-trisphosphate and Diacylglycerol.
  Diacylglycerol activates PRKCA/PRKCB/PRKCG.
  PRKCA/PRKCB/PRKCG indirectly activates MAPK1/MAPK3.
  PRKCA/PRKCB/PRKCG activates SLC9A1 by phosphorylation.
  3',5'-Cyclic AMP activates PRKACB/PRKACA.
  PRKACB/PRKACA activates MAP2K1/MAP2K2.
  The complex of NCOR1 + SIN3A + HDAC1/HDAC2/HDAC3 binds the complex of THRA/THRB + RXRG/100074625 [RXRA]/114811257 [RXRA].
  Triiodothyronine binds THRA/THRB.
  Thyroxine activates the complex of ITGB3 + ITGAV.
  Calcium cation activates PRKCA/PRKCB/PRKCG.
  The complex of KAT2B/KAT2A + NCOA1/NCOA2/NCOA3 + EP300/CREBBP binds the complex of THRA/THRB + RXRG/100074625 [RXRA]/114811257 [RXRA].
  The complex of MED4 group (MED4, MED12L, MED12, MED13L, MED13, MED14, MED16, MED17, MED24, MED27, MED30) + MED1 + MED4 group binds the complex of THRA/THRB + RXRG/100074625 [RXRA]/114811257 [RXRA].
  Triiodothyronine activates the complex of ITGB3 + ITGAV.
  The complex of ITGB3 + ITGAV activates SRC.
  SRC activates PIK3CA group (PIK3CA, PIK3CD, PIK3CB, PIK3R2, PIK3R3, PIK3R1) by phosphorylation.
  PIK3CA group indirectly activates ATP1A3 group.
  PIK3CA group activates Phosphatidylinositol-3,4,5-trisphosphate.
  PIK3CA group activates THRA.
  PIK3CA group indirectly induces expression of RCAN2 and HIF1A.
  Phosphatidylinositol-3,4,5-trisphosphate activates AKT1/AKT3/AKT2.
  AKT1/AKT3/AKT2 activates MDM2, TBC1D4 and PFKFB2 by phosphorylation.
  AKT1/AKT3/AKT2 inhibits GSK3B, TSC2, BAD, FOXO1 and CASP9 by phosphorylation.
  TSC2 inhibits RHEB.
  RHEB activates MTOR.
  GSK3B inhibits CTNNB1 by phosphorylation.
  MDM2 inhibits TP53.
  HIF1A induces expression of SLC2A1 and PFKP/PFKL/PFKM.
  THRB induces expression of CCND1, GATA4, RCAN1, HIF1A, MYC, MYH6/100088789 [MYH6_7], ATP2A2/ATP2A3/ATP2A1, PLN, WNT4 and CTNNB1.
  Triiodothyronine binds THRB and THRA.
  THRB activates PIK3CA group.
  PDPK1 activates AKT1/AKT3/AKT2.
  THRA induces expression of MYH6/100088789 [MYH6_7], ATP2A2/ATP2A3/ATP2A1, PLN, WNT4, CTNNB1, NOTCH2/NOTCH1/NOTCH4 and BMP4.
  Thyroxine binds THRA.
  THRA activates ACTB group (ACTB, ACTG1, ACTL8, 100092493 [ACTB_G1]).

## Genes
  DIO2 (100073387): LOW QUALITY PROTEIN: type II iodothyronine deiodinase [K17904; EC 1.21.99.4]
  SLC16A10 (100073506): monocarboxylate transporter 10-like [K08187]
  ATP2A2 (100073740): ATPase, Ca++ transporting, cardiac muscle, slow twitch 2 [K05853; EC 7.2.2.10]
  PIK3CA (100073788): phosphatidylinositol-4 [K00922; EC 2.7.1.153]
  PRKCB (100074181): protein kinase C beta type isoform X1 [K19662; EC 2.7.11.13]
  SLC16A2 (100074229): monocarboxylate transporter 8 [K08231]
  PIK3CD (100074273): phosphatidylinositol 4,5-bisphosphate 3-kinase catalytic subunit delta isoform isoform X1 [K00922; EC 2.7.1.153]
  MED13L (100074327): mediator of RNA polymerase II transcription subunit 13-like [K15164]
  SLC2A1 (100074548): solute carrier family 2, facilitated glucose transporter member 1 isoform X1 [K07299]
  100074625: retinoic acid receptor RXR-alpha-like [K08524]
  NRAS (100074671): GTPase NRas [K07828]
  MED27 (100074934): mediator of RNA polymerase II transcription subunit 27 [K15170]
  NCOA3 (100074963): nuclear receptor coactivator 3 isoform X1 [K11256; EC 2.3.1.48]
  CCND1 (100075081): G1/S-specific cyclin-D1-like [K04503]
  THRB (100075213): thyroid hormone receptor beta-like [K08362]
  WNT4 (100075238): protein Wnt-4-like [K00408]
  NCOR1 (100076684): nuclear receptor corepressor 1 isoform X3 [K04650]
  PLCG2 (100076776): 1-phosphatidylinositol-4 [K05859; EC 3.1.4.11]
  EP300 (100076960): histone acetyltransferase p300 isoform X1 [K04498; EC 2.3.1.48]
  KAT2B (100077074): histone acetyltransferase KAT2B-like [K06062; EC 2.3.1.48]
  TBC1D4 (100077864): TBC1 domain family member 4 isoform X1 [K17902]
  MED30 (100078066): mediator of RNA polymerase II transcription subunit 30 [K15143]
  HDAC1 (100078158): histone deacetylase 1 isoform X1 [K06067; EC 3.5.1.98]
  PLCB1 (100078508): 1-phosphatidylinositol-4 [K05858; EC 3.1.4.11]
  ATP1B3 (100078595): sodium/potassium-transporting ATPase subunit beta-3-like [K01540]
  PLCG1 (100078757): 1-phosphatidylinositol-4 [K01116; EC 3.1.4.11]
  RCAN2 (100078813): calcipressin-2 isoform X2 [K17903]
  PRKACB (100078846): cAMP-dependent protein kinase catalytic subunit alpha-like [K04345; EC 2.7.11.11]
  ACTB (100078865): actin [K05692]
  MED13 (100078906): mediator of RNA polymerase II transcription subunit 13 [K15164]
  ATP1B4 (100079079): protein ATP1B4-like [K01540]
  PRKCA (100079107): protein kinase C alpha type-like [K02677; EC 2.7.11.13]
  MED16 (100079327): mediator of RNA polymerase II transcription subunit 16 isoform X1 [K15159]
  MYC (100079391): myc proto-oncogene protein-like [K04377]
  MTOR (100079751): mechanistic target of rapamycin (serine/threonine kinase) [K07203; EC 2.7.11.1]
  THRA (100079871): thyroid hormone receptor alpha isoform X1 [K05547]
  HIF1A (100080039): hypoxia-inducible factor 1-alpha-like [K08268]
  PIK3R2 (100080187): phosphoinositide-3-kinase, regulatory subunit 2 (beta) [K02649]
  PFKP (100080281): phosphofructokinase, platelet [K00850; EC 2.7.1.11]
  MAP2K1 (100080362): dual specificity mitogen-activated protein kinase kinase 1-like [K04368; EC 2.7.12.2]
  CREBBP (100080510): CREB-binding protein-like [K04498; EC 2.3.1.48]
  CTNNB1 (100080628): catenin beta-1-like [K02105]
  MDM2 (100080712): E3 ubiquitin-protein ligase Mdm2-like [K06643; EC 2.3.2.27]
  SIN3A (100081304): paired amphipathic helix protein Sin3a [K11644]
  PLCB3 (100081349): 1-phosphatidylinositol 4,5-bisphosphate phosphodiesterase beta-3 [K05858; EC 3.1.4.11]
  AKT1 (100081473): RAC-alpha serine/threonine-protein kinase-like [K04456; EC 2.7.11.1]
  NOTCH2 (100081510): notch 2 [K02599, K20994]
  PIK3R3 (100082075): phosphatidylinositol 3-kinase regulatory subunit gamma-like [K02649]
  MED24 (100082257): mediator of RNA polymerase II transcription subunit 24 isoform X1 [K15167]
  MED14 (100082286): mediator of RNA polymerase II transcription subunit 14 [K15156]
  FOXO1 (100082288): forkhead box protein O1-like [K07201]
  RHEB (100082482): uncharacterized LOC100082482 [K07208]
  MED17 (100082483): mediator of RNA polymerase II transcription subunit 17 [K15133]
  RCAN1 (100082747): calcipressin-1 isoform X2 [K17901]
  PFKL (100083239): 6-phosphofructokinase [K00850; EC 2.7.1.11]
  AKT3 (100083320): RAC-gamma serine/threonine-protein kinase-like [K04456; EC 2.7.11.1]
  MED4 (100083567): mediator of RNA polymerase II transcription subunit 4 [K15146]
  ATP1B1 (100083662): sodium/potassium-transporting ATPase subunit beta-1-like [K01540]
  100083795: sodium/potassium-transporting ATPase subunit alpha-2 isoform X1 [K01539; EC 7.2.2.13]
  PLCD1 (100083809): 1-phosphatidylinositol-4 [K05857; EC 3.1.4.11]
  PLCB4 (100084272): 1-phosphatidylinositol 4,5-bisphosphate phosphodiesterase beta-4 isoform X1 [K05858; EC 3.1.4.11]
  GATA4 (100084508): transcription factor GATA-4 isoform X1 [K09183]
  KAT2A (100084553): K(lysine) acetyltransferase 2A [K06062; EC 2.3.1.48]
  ACTG1 (100085078): actin [K05692]
  ACTL8 (100085356): actin [K05692]
  KRAS (100085430): GTPase KRas-like [K07827]
  PRKCG (100085442): protein kinase C gamma type [K19663; EC 2.7.11.13]
  MAPK1 (100085480): mitogen-activated protein kinase 1-like [K04371; EC 2.7.11.24]
  ITGAV (100085661): integrin alpha-V-like [K06487]
  ATP2A3 (100086258): LOW QUALITY PROTEIN: sarcoplasmic/endoplasmic reticulum calcium ATPase 3 [K05853; EC 7.2.2.10]
  PIK3CB (100086270): phosphatidylinositol-4,5-bisphosphate 3-kinase, catalytic subunit beta [K00922; EC 2.7.1.153]
  NCOA1 (100086436): LOW QUALITY PROTEIN: nuclear receptor coactivator 1 [K09101; EC 2.3.1.48]
  MAPK3 (100086487): mitogen-activated protein kinase 3 [K04371; EC 2.7.11.24]
  PLCB2 (100086536): 1-phosphatidylinositol 4,5-bisphosphate phosphodiesterase beta-2 [K05858; EC 3.1.4.11]
  TSC2 (100086661): tuberin-like [K07207]
  ITGB3 (100087119): integrin beta-3-like [K06493]
  STAT1 (100087266): signal transducer and activator of transcription 1-like [K11220]
  MAP2K2 (100087942): dual specificity mitogen-activated protein kinase kinase 2-like [K04369; EC 2.7.12.2]
  PRKACA (100088079): cAMP-dependent protein kinase catalytic subunit alpha-like [K04345; EC 2.7.11.11]
  ATP1A3 (100088125): LOW QUALITY PROTEIN: sodium/potassium-transporting ATPase subunit alpha-3 [K01539; EC 7.2.2.13]
  ATP1A1 (100088592): sodium/potassium-transporting ATPase subunit alpha-1 [K01539; EC 7.2.2.13]
  SLC9A1 (100088668): sodium/hydrogen exchanger 1-like [K05742]
  100088789: myosin heavy chain 6/7 [K17751]
  DIO1 (100088984): type I iodothyronine deiodinase isoform X1 [K01562; EC 1.21.99.4]
  NCOA2 (100089041): nuclear receptor coactivator 2 [K11255]
  PDPK1 (100089083): 3-phosphoinositide-dependent protein kinase 1-like [K06276; EC 2.7.11.1]
  BMP4 (100089255): bone morphogenetic protein 4 [K04662]
  HDAC3 (100089433): histone deacetylase 3 [K11404; EC 3.5.1.98]
  RAF1 (100089456): RAF proto-oncogene serine/threonine-protein kinase-like [K04366; EC 2.7.11.1]
  MYH6 (100089536): myosin-6 [K17751]
  AKT2 (100090267): RAC-beta serine/threonine-protein kinase isoform X2 [K04456; EC 2.7.11.1]
  GSK3B (100092089): glycogen synthase kinase-3 beta-like [K03083; EC 2.7.11.26]
  CASP9 (100092345): caspase-9-like [K04399; EC 3.4.22.62]
  100092493: actin [K05692]
  ATP2A1 (100092580): sarcoplasmic/endoplasmic reticulum calcium ATPase 1 isoform X1 [K05853; EC 7.2.2.10]
  PFKFB2 (100092677): 6-phosphofructo-2-kinase/fructose-2,6-biphosphatase 2 [K19029; EC 2.7.1.105, 3.1.3.46]
  NOTCH1 (100092718): neurogenic locus notch homolog protein 1 isoform X2 [K02599]
  MED1 (100092759): mediator of RNA polymerase II transcription subunit 1 [K15144]
  TP53 (100092821): cellular tumor antigen p53 [K04451]
  PLN (100093363): cardiac phospholamban-like [K05852]
  HDAC2 (100093591): histone deacetylase 2-like [K06067; EC 3.5.1.98]
  MED12L (100682074): mediator of RNA polymerase II transcription subunit 12-like protein [K15162]
  103166927: sodium/potassium-transporting ATPase subunit alpha-2-like isoform X1 [K01539; EC 7.2.2.13]
  NOTCH4 (103167042): neurogenic locus notch homolog protein 4 [K20996]
  PIK3R1 (103167126): phosphatidylinositol 3-kinase regulatory subunit alpha [K02649]
  PLCZ1 (103167538): 1-phosphatidylinositol 4,5-bisphosphate phosphodiesterase zeta-1 isoform X1 [K05861; EC 3.1.4.11]
  PLCD4 (103168316): 1-phosphatidylinositol 4,5-bisphosphate phosphodiesterase delta-4 [K05857; EC 3.1.4.11]
  PLCD3 (103169159): 1-phosphatidylinositol 4,5-bisphosphate phosphodiesterase delta-3 [K05857; EC 3.1.4.11]
  PFKM (103169433): ATP-dependent 6-phosphofructokinase, muscle type isoform X1 [K00850; EC 2.7.1.11]
  PLCE1 (103169567): LOW QUALITY PROTEIN: 1-phosphatidylinositol 4,5-bisphosphate phosphodiesterase epsilon-1 [K05860; EC 3.1.4.11]
  SRC (107547224): proto-oncogene tyrosine-protein kinase Src isoform X1 [K05704; EC 2.7.10.2]
  ATP1B2 (114808215): sodium/potassium-transporting ATPase subunit beta-2 [K01540]
  HRAS (114809992): GTPase HRas [K02833]
  BAD (114810030): bcl2-associated agonist of cell death [K02158]
  114811257: retinoic acid receptor RXR-alpha-like [K08524]
  MED12 (114812847): mediator of RNA polymerase II transcription subunit 12 [K15162]
  DIO3 (114815044): thyroxine 5-deiodinase [K07754; EC 1.21.99.3]
  RXRG (114817203): retinoic acid receptor RXR-gamma [K08526]
  ESR1 (120637981): estrogen receptor isoform X1 [K08550]

## Compounds on the reference map, across all species
Calcium cation; H+; Diacylglycerol; Potassium cation; 3',5'-Cyclic AMP; D-myo-Inositol 1,4,5-trisphosphate; Sodium cation; Thyroxine; Triiodothyronine; Phosphatidylinositol-3,4,5-trisphosphate; 3,3',5'-Triiodo-L-thyronine

## Related pathways
  Glycolysis / Gluconeogenesis; MAPK signaling pathway; Calcium signaling pathway; HIF-1 signaling pathway; p53 signaling pathway; mTOR signaling pathway; PI3K-Akt signaling pathway; Cardiac muscle contraction; Wnt signaling pathway; Notch signaling pathway; Regulation of actin cytoskeleton; Thyroid hormone synthesis
